Pathway: Chlorocyclohexane and chlorobenzene degradation - Mucilaginibacter ginsenosidivorans
KEGG pathway mgin00361
Organism: Mucilaginibacter ginsenosidivorans (Prokaryotes > Bacteria > Bacteroidota > Mucilaginibacter)
Derived from the reference map by orthology, which does not show that the pathway is active here.
Class: Metabolism > Xenobiotics biodegradation and metabolism

[Reactions]
- 2,5-Dichloro-carboxymethylenebut-2-en-4-olide => 2,5-Dichloro-4-oxohex-2-enedioate. 2,5-Dichloro-carboxymethylenebut-2-en-4-olide + H2O <=> 2,5-Dichloro-4-oxohex-2-enedioate (R06835, EC 3.1.1.45). Catalysed by carboxymethylenebutenolidase: FRZ54_04005, FRZ54_05690.
- Chloroacetic acid => Glycolate. Chloroacetic acid + H2O <=> Glycolate + Hydrochloric acid (R05287, EC 3.8.1.2). Catalysed by 2-haloacid dehalogenase: FRZ54_01565, FRZ54_01645.
- cis-2-Chloro-4-carboxymethylenebut-2-en-1,4-olide => 2-Chloromaleylacetate. cis-2-Chloro-4-carboxymethylenebut-2-en-1,4-olide + H2O <=> 2-Chloromaleylacetate (R05511, EC 3.1.1.45). Catalysed by carboxymethylenebutenolidase: FRZ54_04005, FRZ54_05690.
- trans-4-Carboxymethylenebut-2-en-4-olide => 2-Maleylacetate. trans-4-Carboxymethylenebut-2-en-4-olide + H2O <=> 2-Maleylacetate (R06838, EC 3.1.1.45). Catalysed by carboxymethylenebutenolidase: FRZ54_04005, FRZ54_05690.
- cis-4-Carboxymethylenebut-2-en-4-olide => 2-Maleylacetate. cis-4-Carboxymethylenebut-2-en-4-olide + H2O <=> 2-Maleylacetate (R03893, EC 3.1.1.45). Catalysed by carboxymethylenebutenolidase: FRZ54_04005, FRZ54_05690.
- Protoanemonin => cis-Acetylacrylate. Protoanemonin + H2O <=> cis-Acetylacrylate (R05510, EC 3.1.1.45). Catalysed by carboxymethylenebutenolidase: FRZ54_04005, FRZ54_05690.
- 4-Chlorocatechol => 5-Chloro-2-hydroxymuconic semialdehyde. 4-Chlorocatechol + Oxygen <=> 5-Chloro-2-hydroxymuconic semialdehyde (R05406, EC 1.13.11.2). Catalysed by catechol 2,3-dioxygenase: FRZ54_21505.
- 2,3,5-Trichlorodienelactone => 2,3,5-Trichloromaleylacetate. 2,3,5-Trichlorodienelactone + H2O <=> 2,3,5-Trichloromaleylacetate (R09136, EC 3.1.1.45). Catalysed by carboxymethylenebutenolidase: FRZ54_04005, FRZ54_05690.
